Organism: Geopseudomonas sagittaria. Proteins placed by automatic annotation (unreviewed entries).

Sub-pathway: 2-hydroxy-3-oxobutyl phosphate from D-ribulose 5-phosphate
Step 1 of 1: 3,4-dihydroxy-2-butanone-4-phosphate synthase (EC 4.1.99.12). Genes: ribB (SAMN05216229_11355, A0A1I5WED4)
  D-ribulose 5-phosphate = (2S)-2-hydroxy-3-oxobutyl phosphate + formate + H(+) [RHEA:18457]

Sub-pathway: 5-amino-6-(D-ribitylamino)uracil from GTP
Step 1 of 4: GTP cyclohydrolase II (EC 3.5.4.25). Genes: ribA (SAMN05216229_11363, A0A1I5WEV5)
  GTP + 4 H2O = 2,5-diamino-6-hydroxy-4-(5-phosphoribosylamino)-pyrimidine + formate + 2 phosphate + 3 H(+) [RHEA:23704]
Step 2 of 4: diaminohydroxyphosphoribosylaminopyrimidine deaminase (EC 3.5.4.26); 5-amino-6-(5-phosphoribosylamino)uracil reductase (EC 1.1.1.193). Genes: SAMN05216229_11352 (A0A1I5WER0)
  2,5-diamino-6-hydroxy-4-(5-phosphoribosylamino)-pyrimidine + H2O + H(+) = 5-amino-6-(5-phospho-D-ribosylamino)uracil + NH4(+) [RHEA:21868]
  5-amino-6-(5-phospho-D-ribitylamino)uracil + NADP(+) = 5-amino-6-(5-phospho-D-ribosylamino)uracil + NADPH + H(+) [RHEA:17845]

Sub-pathway: riboflavin from 2-hydroxy-3-oxobutyl phosphate and 5-amino-6-(D-ribitylamino)uracil
Step 1 of 2: 6,7-dimethyl-8-ribityllumazine synthase (EC 2.5.1.78). Genes: ribH (SAMN05216229_11356, A0A1I5WFH3)
  (2S)-2-hydroxy-3-oxobutyl phosphate + 5-amino-6-(D-ribitylamino)uracil = 6,7-dimethyl-8-(1-D-ribityl)lumazine + phosphate + 2 H2O + H(+) [RHEA:26152]

Pathway: riboflavin biosynthesis (cofactor biosynthesis) in Geopseudomonas sagittaria.
